Agaricus_bisporus_var._burnettii_JB137-S8_JB137-s8_GCF_000300555.1-O--143.85256190450224 (zoey-rw/soil_microbe_GEMs): Arginine and proline metabolism
Organism: Agaricus bisporus var. burnettii
4 reactions and 1 gene.
The model file names no subsystems; reactions are grouped by the subsystem or pathway that their identifiers have in BiGG, VMH, KEGG or MetaCyc, so a group may be only a fragment of its pathway.

1. acetyl-CoA:L-glutamate N-acetyltransferase (2.3.1.1)
   acetyl-CoA(4-) + L-glutamate -> N-acetyl-L-glutamate(2-) + coenzyme A(4-) + H+  (mitochondrion)
   Genes: XP_007327926.1

2. acetyl-CoA:putrescine N-acetyltransferase (2.3.1.57)
   acetyl-CoA(4-) + putrescine <-> N-acetylputrescinium(1+) + coenzyme A(4-) + H+  (cytosol)

3. N-Acetylputrescine acetylhydrolase (3.5.1.62)
   N-acetylputrescinium(1+) + H2O <-> acetate + putrescine  (cytosol)

4. putrescine:pyruvate aminotransferase (2.6.1.113)
   putrescine + pyruvate <-> 4-ammoniobutanal + L-alanine zwitterion  (cytosol)